Pathway: Exopolysaccharide biosynthesis - Metapseudomonas otitidis
KEGG pathway poj00543
Organism: Metapseudomonas otitidis (Prokaryotes > Bacteria > other Gammaproteobacteria > Metapseudomonas)
The steps and any description are KEGG's general ones. This genome's genes are matched to them by orthology.
Class: Metabolism > Glycan biosynthesis and metabolism

Genes
  PtoMrB4_21440: serine acetyltransferase [K00640; EC 2.3.1.30]
  PtoMrB4_37640: hypothetical protein [K00640; EC 2.3.1.30]
  PtoMrB4_38530: hypothetical protein [K00640; EC 2.3.1.30]
  PtoMrB4_45570: serine acetyltransferase [K00640; EC 2.3.1.30]
  alg8_1 (PtoMrB4_25980): mannuronan synthase [K19290; EC 2.4.1.33]
  alg8_2 (PtoMrB4_46200): mannuronan synthase [K19290; EC 2.4.1.33]
  PtoMrB4_25970: hypothetical protein [K19291; EC 2.4.1.33]
  PtoMrB4_46210: hemolysin D [K19291; EC 2.4.1.33]
  algX_1 (PtoMrB4_25910): alginate biosynthesis protein AlgX [K19293]
  algX_2 (PtoMrB4_46250): alginate biosynthesis protein AlgX [K19293]
  algI_1 (PtoMrB4_25940): alginate O-acetyltransferase complex protein AlgI [K19294]
  algI_2 (PtoMrB4_46270): alginate O-acetyltransferase complex protein AlgI [K19294]
  PtoMrB4_25920: alginate O-acetyltransferase complex protein AlgF [K19296]
  algF (PtoMrB4_46290): alginate O-acetyltransferase complex protein AlgF [K19296]
